Menaquinol Biosythesis (SMP0461106)

Organism: Bacteroides xylanisolvens XB1A
Category: Metabolite Pathway / Metabolic
Propagated by homology from SMP0001911

Reactions among these elements
1. 1,4-dihydroxy-2-naphthoate + Hydrogen Ion + Farnesylfarnesylgeranyl-PP => Carbon dioxide + Pyrophosphate + 2-Demethylmenaquinol 8; enzyme: 1,4-dihydroxy-2-naphthoate octaprenyltransferase
2. Octaprenyl diphosphate + 1,4-dihydroxy-2-naphthoate + Hydrogen Ion => Carbon dioxide + Pyrophosphate + 2-Demethylmenaquinol 8; enzyme: 1,4-dihydroxy-2-naphthoate octaprenyltransferase
3. 2-Succinylbenzoyl-CoA + Hydrogen Ion => Water + 1,4-dihydroxy-2-naphthoyl-CoA; enzyme: 1,4-dihydroxy-2-naphthoyl-CoA synthase
4. Chorismate => isochorismate; enzyme: Isochorismate synthase
5. isochorismate + Oxoglutaric acid + Hydrogen Ion => Carbon dioxide + 2-succinyl-5-enolpyruvyl-6-hydroxy-3-cyclohexene-1-carboxylate; enzyme: 2-succinyl-5-enolpyruvyl-6-hydroxy-3-cyclohexene-1-carboxylate synthase

Proteins
Isochorismate synthase; 2-succinyl-5-enolpyruvyl-6-hydroxy-3-cyclohexene-1-carboxylate synthase; Enolase; 1,4-dihydroxy-2-naphthoate octaprenyltransferase; Methyltransferase; NADH-quinone oxidoreductase subunit C/D; Histidine kinase

Genes in the diagram
BXY_40120, menD, BXY_12300, BXY_40150, BXY_19310, menB, BXY_40110, menA, menG, BXY_34370, nuoC, BXY_37700

Compounds and other labels in the diagram
(1R,6R)-6-hydroxy-2-succinylcyclohexa-2,4-diene-1-carboxylate; 1,4-dihydroxy-2-naphthoate; 1,4-dihydroxy-2-naphthoyl-CoA; 2-Demethylmenaquinol 8; 2-Demethylmenaquinone 8; 2-succinyl-5-enolpyruvyl-6-hydroxy-3-cyclohexene-1-carboxylate; 2-succinylbenzoate; 2-Succinylbenzoyl-CoA; Acyl-CoA; Adenosine monophosphate; Adenosine triphosphate; Carbon dioxide; Chorismate; Coenzyme A; Farnesylfarnesylgeranyl-PP; Hydrogen; Hydrogen Ion; isochorismate; Menaquinol 8; Octaprenyl diphosphate; Oxoglutaric acid; Pyrophosphate; Pyruvic acid; S-Adenosylhomocysteine; S-Adenosylmethionine; Water

Summary
Menaquinol biosynthesis starts with chorismate being metabolized into isochorismate through a isochorismate synthase. Isochorismate then interacts with 2-oxoglutare and a hydrogen ion through a 2-succinyl-5-enolpyruvyl-6-hydroxy-3-cyclohexene-1-carboxylate synthase resulting in the release of a carbon dioxide and a 2-succinyl-5-enolpyruvyl-6-hydroxy-3-cyclohexene-1-carboxylate. The latter compound then interacts with (1R,6R)-2-succinyl-6-hydroxy-2,4-cyclohexadiene-1-carboxylate synthase resulting in the release of a pyruvate and a (1R,6R)-6-hydroxy-2-succinylcyclohexa-2,4-diene-1-carboxylate. This compound is the dehydrated through a o-succinylbenzoate synthase resulting in the release of a water molecule and a 2-succinylbenzoate. This compound then interacts with a coenzyme A and an ATP through a o-succinylbenzoate CoA ligase resulting in the release of a diphosphate, a AMP and a succinylbenzoyl-CoA. The latter compound interacts with a hydrogen ion through a 1,4-dihydroxy-2-naphthoyl-CoA synthase resulting in the release of a water molecule or a 1,4-dihydroxy-2-naphthoyl-CoA. This compound then interacts with water through a 1,4-dihydroxy-2-naphthoyl-CoA thioesterase resulting in the release of a coenzyme A, a hydrogen ion and a 1,4-dihydroxy-2-naphthoate. The 1,4-dihydroxy-2-naphthoate can interact with either farnesylfarnesylgeranyl-PP or octaprenyl diphosphate and a hydrogen ion through a 1,4-dihydroxy-2-naphthoate octaprenyltransferase resulting in a release of a carbon dioxide, a pyrophosphate and a demethylmenaquinol-8. This compound then interacts with SAM through a bifunctional 2-octaprenyl-6-methoxy-1,4-benzoquinone methylase and S-adenosylmethionine:2-DMK methyltransferase resulting in a hydrogen ion, a s-adenosyl-L-homocysteine and a menaquinol.